Organism: Thermocatellispora tengchongensis. Proteins placed by automatic annotation (unreviewed entries).

Sub-pathway: IMP from hypoxanthine
Step 1 of 1: hypoxanthine phosphoribosyltransferase (EC 2.4.2.8). Genes: HNP84_010103 (A0A840PN71)
  GMP + diphosphate = guanine + 5-phospho-alpha-D-ribose 1-diphosphate [RHEA:25424]
  IMP + diphosphate = hypoxanthine + 5-phospho-alpha-D-ribose 1-diphosphate [RHEA:17973]

Pathway: IMP biosynthesis via salvage pathway (purine metabolism) in Thermocatellispora tengchongensis.
